One subsystem of EMBL GEMs Xenorhabdus bovienii SS 2004, a genome-scale metabolic model of Xenorhabdus bovienii SS 2004: 58 reactions and 49 genes.
The model file names no subsystems; reactions are grouped by the subsystem or pathway that their identifiers have in BiGG, VMH, KEGG or MetaCyc, so a group may be only a fragment of its pathway.

1. Arsenate reductase, EC 1.20.4.1
   Arsenate + 2 Reduced glutathione → Arsenite + Oxidized glutathione + H2O  (cytosol)
   Genes: WP_012989045.1

2. Calcium / sodium antiporter (1:1)
   Calcium [cytosol] + Sodium [periplasm] ⇌ Sodium [cytosol] + Calcium [periplasm]
   Genes: WP_012990132.1

3. Chloride transport out via proton antiport (2:1) (periplasm)
   H+ [cytosol] + 2 Chloride [periplasm] → 2 Chloride [cytosol] + H+ [periplasm]

4. Cuprous Oxidase (Cu+1), EC 1.16.3
   4 Cu+ + 4 H+ + O2 → 4 Cu2+ + 2 H2O  (periplasm)
   Genes: WP_012988301.1

5. Copper transport in via permease (no H+)
   Cu2+ [periplasm] → Cu2+ [cytosol]

6. Copper (Cu+2) ABC transporter (periplasm), EC 3.6.3.4
   ATP [cytosol] + Cu2+ [cytosol] + H2O [cytosol] → ADP [cytosol] + H+ [cytosol] + Phosphate [cytosol] + Cu2+ [periplasm]
   Genes: WP_012987147.1

7. Cyanide sulfurtransferase (periplasmic), EC 2.8.1.1
   Hydrogen cyanide + Thiosulfate → H+ + Sulfite + Thiocyanate  (periplasm)

8. Enterochelin Esterase, EC 3.1.1
   Enterochelin + 3 H2O → 3 2,3-dihydroxybenzoylserine + 3 H+  (cytosol)
   Genes: WP_012987964.1

9. Ferric 2,3-dihydroxybenzoylserine transport via ABC system (periplasm)
   ATP [cytosol] + H2O [cytosol] + Ferric 2,3-dihydroxybenzoylserine [periplasm] → ADP [cytosol] + Ferric 2,3-dihydroxybenzoylserine [cytosol] + H+ [cytosol] + Phosphate [cytosol]
   Genes: WP_012987967.1 and WP_012987968.1 and WP_012987969.1 and WP_012987971.1

10. Release of Fe(III) from ferric 2,3-dihydroxybenzoylserine
   Ferric 2,3-dihydroxybenzoylserine → 2,3-dihydroxybenzoylserine + Fe3+  (cytosol)

11. Fe-enterobactin transport via ABC system (periplasm), EC 3.6.3.34
   ATP [cytosol] + H2O [cytosol] + Fe-enterobactin [periplasm] → ADP [cytosol] + Fe-enterobactin [cytosol] + H+ [cytosol] + Phosphate [cytosol]
   Genes: WP_012987967.1 and WP_012987968.1 and WP_012987969.1 and WP_012987971.1

12. Enterochelin Esterase (Fe containing)
   Fe-enterobactin + 3 H2O → 3 2,3-dihydroxybenzoylserine + Fe3+ + 3 H+  (cytosol)
   Genes: WP_012987964.1

13. Enterochelin transport (secretion periplasm)
   Enterochelin [periplasm] + H+ [periplasm] → H+ [cytosol] + Enterochelin [extracellular space]
   Genes: WP_012987092.1 or WP_012988308.1 or WP_038198217.1

14. Ferroxamine transport via ABC system (periplasm)
   ATP [cytosol] + H2O [cytosol] + Ferroxamine [periplasm] → ADP [cytosol] + Ferroxamine [cytosol] + H+ [cytosol] + Phosphate [cytosol]

15. Ferroxamine reductase
   FADH2 + 2 Ferroxamine → FAD + 2 Fe2+ + 2 Ferroxamine minus Fe(3) + 2 H+  (cytosol)
   Genes: WP_012989613.1

16. Iron (Fe+2) transport out via proton antiport (periplasm)
   Fe2+ [cytosol] + H+ [periplasm] → H+ [cytosol] + Fe2+ [periplasm]
   Genes: WP_012990545.1

17. Iron (II) transport via ABC system (periplasm)
   ATP [cytosol] + H2O [cytosol] + Fe2+ [periplasm] → ADP [cytosol] + Fe2+ [cytosol] + H+ [cytosol] + Phosphate [cytosol]
   Genes: WP_012986781.1

18. Ferroxidase, EC 1.16.3.1
   4 Fe2+ + 4 H+ + O2 → 4 Fe3+ + 2 H2O  (periplasm)
   Genes: WP_012988301.1

19. Ferroxamine (minus Fe3) secretion (to periplasm)
   Ferroxamine minus Fe(3) [cytosol] + H+ [periplasm] → H+ [cytosol] + Ferroxamine minus Fe(3) [periplasm]

20. Ferroxamine (minus Fe3) secretion (to extracellular)
   Ferroxamine minus Fe(3) [periplasm] + H+ [periplasm] → H+ [cytosol] + Ferroxamine minus Fe(3) [extracellular space]

21. Ferroxamine reductase
   2 Ferroxamine + Reduced FMN → 2 Fe2+ + 2 Ferroxamine minus Fe(3) + FMN + 2 H+  (cytosol)
   Genes: WP_012989613.1

22. Ferroxamine reductase
   2 Ferroxamine + Reduced riboflavin → 2 Fe2+ + 2 Ferroxamine minus Fe(3) + 2 H+ + Riboflavin  (cytosol)
   Genes: WP_012989613.1

23. Mercury (Hg+2) ABC transporter (periplasm)
   ATP [cytosol] + H2O [cytosol] + Hg2+ [cytosol] → ADP [cytosol] + H+ [cytosol] + Phosphate [cytosol] + Hg2+ [periplasm]
   Genes: WP_012987147.1

24. Mercury (Hg+2) transport out via proton antiport (periplasm)
   Hg2+ [cytosol] + H+ [periplasm] → H+ [cytosol] + Hg2+ [periplasm]
   Genes: WP_012990545.1

25. Magnesium (+2) transport in via diffusion
   Magnesium [periplasm] → Magnesium [cytosol]
   Genes: corA [WP_012990416_1]

26. Magnesium (Mg+2) ABC transporter (ubtake, periplasm), EC 3.6.3.2
   ATP [cytosol] + H2O [cytosol] + Magnesium [periplasm] → ADP [cytosol] + H+ [cytosol] + Magnesium [cytosol] + Phosphate [cytosol]
   Genes: WP_012988392.1 or WP_012988523.1

27. Manganese (Mn+2) transport out via proton antiport (periplasm)
   Mn2+ [cytosol] + H+ [periplasm] → H+ [cytosol] + Mn2+ [periplasm]
   Genes: WP_012990545.1

28. Molybdate transport via ABC system (periplasm), EC 3.6.3.29
   ATP [cytosol] + H2O [cytosol] + Molybdate [periplasm] → ADP [cytosol] + H+ [cytosol] + Molybdate [cytosol] + Phosphate [cytosol]
   Genes: (WP_012987590.1 and WP_012987591.1 and WP_038198387.1) or (WP_012989512.1 and WP_012989513.1 and WP_012989514.1) or (WP_012989512.1 and WP_012989513.1 and WP_012989514.1 and WP_012989515.1) or (WP_012989512.1 and WP_012989513.1 and WP_012989514.1 and WP_012990543.1)

29. Sodium proton antiporter (H:NA is 1.5) (periplasm)
   2 Sodium [cytosol] + 3 H+ [periplasm] → 3 H+ [cytosol] + 2 Sodium [periplasm]
   Genes: WP_012988886.1

30. Sodium proton antiporter (H:NA is 2) (periplasm)
   Sodium [cytosol] + 2 H+ [periplasm] → 2 H+ [cytosol] + Sodium [periplasm]
   Genes: WP_012988231.1

31. Sodium transport out via proton antiport (cytoplasm to periplasm)
   Sodium [cytosol] + H+ [periplasm] → H+ [cytosol] + Sodium [periplasm]
   Genes: WP_012988926.1 or WP_012989291.1 or WP_012990537.1

32. Ammonia reversible transport (periplasm)
   Ammonium [periplasm] ⇌ Ammonium [cytosol]
   Genes: WP_012988124.1 (can also be spontaneous)

33. NO transport (diffusion)
   Nitric oxide [periplasm] ⇌ Nitric oxide [cytosol]
   Genes: none (spontaneous)

34. O2 transport via diffusion (periplasm)
   O2 [periplasm] ⇌ O2 [cytosol]
   Genes: none (spontaneous)

35. Phosphate reversible transport via symport (periplasm)
   H+ [periplasm] + Phosphate [periplasm] ⇌ H+ [cytosol] + Phosphate [cytosol]
   Genes: WP_012986710.1

36. Phosphate transport via ABC system (uptake, periplasm), EC 3.6.3.27
   ATP [cytosol] + H2O [cytosol] + Phosphate [periplasm] → ADP [cytosol] + H+ [cytosol] + 2 Phosphate [cytosol]
   Genes: WP_012986804.1 and WP_012986805.1 and WP_012986806.1 and WP_038198217.1

37. Salmochelin S4 Fe III transport via ABC system periplasm
   ATP [cytosol] + H2O [cytosol] + Salmochelin-S4-Fe-III [periplasm] → ADP [cytosol] + H+ [cytosol] + Phosphate [cytosol] + Salmochelin-S4-Fe-III [cytosol]
   Genes: WP_012987967.1 and WP_012987968.1 and WP_012987969.1 and WP_012987971.1

38. Salmochelin S4 Fe III reduction Fe III unloading
   Reduced riboflavin + 2 Salmochelin-S4-Fe-III → 2 Fe2+ + 2 H+ + Riboflavin + 2 Salmochelin-S4  (cytosol)

39. Salmochelin S4 transport secretion periplasm
   H+ [periplasm] + Salmochelin-S4 [periplasm] → H+ [cytosol] + Salmochelin-S4 [extracellular space]

40. Sulfate transport in via proton symport (periplasm to cytoplasm)
   H+ [periplasm] + Sulfate [periplasm] → H+ [cytosol] + Sulfate [cytosol]
   Genes: WP_012988651.1

41. Sulfate transport via ABC system (periplasm), EC 3.6.3.25
   ATP [cytosol] + H2O [cytosol] + Sulfate [periplasm] → ADP [cytosol] + H+ [cytosol] + Phosphate [cytosol] + Sulfate [cytosol]
   Genes: (WP_012987590.1 and WP_012987591.1 and WP_038198387.1) or (WP_012989512.1 and WP_012989513.1 and WP_012989514.1) or (WP_012989512.1 and WP_012989513.1 and WP_012989514.1 and WP_012989515.1) or (WP_012989512.1 and WP_012989513.1 and WP_012989514.1 and WP_012990543.1)

42. Thiosulfate transport via ABC system (periplasm), EC 3.6.3.25
   ATP [cytosol] + H2O [cytosol] + Thiosulfate [periplasm] → ADP [cytosol] + H+ [cytosol] + Phosphate [cytosol] + Thiosulfate [cytosol]
   Genes: (WP_012989512.1 and WP_012989513.1 and WP_012989514.1) or (WP_012989512.1 and WP_012989513.1 and WP_012989514.1 and WP_012989515.1) or (WP_012989512.1 and WP_012989513.1 and WP_012989514.1 and WP_012990543.1)

43. Cadmium (Cd+2) ABC transporter (periplasm), EC 3.6.3.46
   ATP [cytosol] + Cadmium [cytosol] + H2O [cytosol] → ADP [cytosol] + H+ [cytosol] + Phosphate [cytosol] + Cadmium [periplasm]
   Genes: WP_012987147.1

44. Cadmium (+2) transport in via permease (no H+)
   Cadmium [periplasm] → Cadmium [cytosol]

45. Cadmium (Cd+2) transport out via proton antiport (periplasm)
   Cadmium [cytosol] + H+ [periplasm] → H+ [cytosol] + Cadmium [periplasm]
   Genes: WP_012990545.1

46. Cobalt (Co+2) ABC transporter (periplasm)
   ATP [cytosol] + Co2+ [cytosol] + H2O [cytosol] → ADP [cytosol] + H+ [cytosol] + Phosphate [cytosol] + Co2+ [periplasm]
   Genes: WP_012987147.1

47. Cobalt transport in via permease (no H+)
   Co2+ [periplasm] → Co2+ [cytosol]
   Genes: corA [WP_012990416_1]

48. Cobalt (Co+2) transport out via proton antiport (periplasm)
   Co2+ [cytosol] + H+ [periplasm] → H+ [cytosol] + Co2+ [periplasm]
   Genes: WP_012990545.1

49. Potassium ABC transporter (periplasm), EC 3.6.3.12
   ATP [cytosol] + H2O [cytosol] + Potassium [periplasm] → ADP [cytosol] + H+ [cytosol] + Potassium [cytosol] + Phosphate [cytosol]
   Genes: WP_012987624.1 and WP_012987625.1 and WP_012987626.1

50. Potassium transport out via proton antiport (periplasm)
   Potassium [cytosol] + H+ [periplasm] → H+ [cytosol] + Potassium [periplasm]
   Genes: WP_012988104.1 or WP_012988926.1 or WP_012989291.1 or WP_012990354.1 or WP_012990537.1

51. Potassium transport in via proton symport (periplasm)
   H+ [periplasm] + Potassium [periplasm] → H+ [cytosol] + Potassium [cytosol]
   Genes: WP_012990473.1 or (WP_012987126.1 and WP_012990473.1) or (WP_012988907.1 and WP_012990473.1) or (WP_012987126.1 and WP_012988907.1 and WP_012990473.1) or (WP_012988907.1 and WP_012989590.1 and WP_012990473.1)

52. Nickle (Ni+2) ABC transporter (periplasm), EC 3.6.3.24
   ATP [cytosol] + H2O [cytosol] + Nickel [cytosol] → ADP [cytosol] + H+ [cytosol] + Phosphate [cytosol] + Nickel [periplasm]
   Genes: WP_012987147.1

53. Nickel (+2) transport in via permease (no H+)
   Nickel [periplasm] → Nickel [cytosol]
   Genes: corA [WP_012990416_1]

54. Nickle (Ni+2) transport out via proton antiport (periplasm)
   Nickel [cytosol] + H+ [periplasm] → H+ [cytosol] + Nickel [periplasm]
   Genes: WP_012990545.1

55. Nickel transport via ABC system (uptake, periplasm), EC 3.6.3.24
   ATP [cytosol] + H2O [cytosol] + Nickel [periplasm] → ADP [cytosol] + H+ [cytosol] + Nickel [cytosol] + Phosphate [cytosol]
   Genes: WP_012988392.1

56. Zinc (Zn+2) ABC transporter, efflux (periplasm), EC 3.6.3.5
   ATP [cytosol] + H2O [cytosol] + Zinc [cytosol] → ADP [cytosol] + H+ [cytosol] + Phosphate [cytosol] + Zinc [periplasm]
   Genes: WP_012987147.1

57. Zinc (Zn+2) transport via ABC system (periplasm), EC 3.6.3.5
   ATP [cytosol] + H2O [cytosol] + Zinc [periplasm] → ADP [cytosol] + H+ [cytosol] + Phosphate [cytosol] + Zinc [cytosol]
   Genes: WP_012988670.1 and WP_012988672.1 and WP_038198842.1

58. Zinc (Zn+2) transport out via proton antiport (periplasm)
   Zinc [cytosol] + H+ [periplasm] → H+ [cytosol] + Zinc [periplasm]
   Genes: WP_012990545.1

Subsystem: Inorganic Ion Transport and Metabolism